Organism: Homo sapiens

Components:
PPFIA2 (Liprin-alpha-2, UniProt O75334)
NCKAP1L (Nck-associated protein 1-like, UniProt P55160)
BRK1 (Protein BRICK1, UniProt Q8WUW1)

hu.MAP: huMAP3_03690.1
Evidence: machine learning method evidence used in automatic assertion (ECO:0008004)

Complex: Predicted complex BRK1-NCKAP1L-PPFIA2
Complex Portal accession: CPX-13129